Pentose and glucuronate interconversions - Schizosaccharomyces pombe (fission yeast)
KEGG pathway spo00040
Organism: Schizosaccharomyces pombe (fission yeast) (Eukaryotes > Fungi > Ascomycetes > Schizosaccharomycetes)
Genes are placed on KEGG's reference pathway by orthology. The organism may not use every step.
Class: Metabolism > Carbohydrate metabolism

## Reactions
- D-Glucuronate <=> L-Gulonate. L-Gulonate + NADP+ <=> D-Glucuronate + NADPH + H+ (R01481, EC 1.1.1.2). Catalysed by alcohol dehydrogenase (NADP+): SPOM_SPAC26F1.07 (2542088).
- Xylitol <=> D-Xylulose. Xylitol + NAD+ <=> D-Xylulose + NADH + H+ (R01896, EC 1.1.1.9). Catalysed by D-xylulose reductase: tms1 (2540119).
- D-Xylulose <=> D-Xylulose 5-phosphate. ATP + D-Xylulose <=> ADP + D-Xylulose 5-phosphate (R01639, EC 2.7.1.17). Catalysed by xylulokinase: xks1 (2539441).
- D-Glucose 1-phosphate => UDP-glucose. UTP + D-Glucose 1-phosphate <=> Diphosphate + UDP-glucose (R00289, EC 2.7.7.9). Catalysed by UTP--glucose-1-phosphate uridylyltransferase: fyu1 (2538877), ugp1 (2539585).
- D-Ribulose 5-phosphate <=> D-Xylulose 5-phosphate (R01529, EC 5.1.3.1). Catalysed by ribulose-phosphate 3-epimerase: rpe1 (2543174).

## Compounds on the reference map, across all species
Pyruvate; 2-Oxoglutarate; UDP-glucose; D-Glucose 1-phosphate; Glycerone phosphate; Glycerol; UDP-glucuronate; D-Xylose; D-Glucuronate; D-Ribulose 5-phosphate; 2-Dehydro-3-deoxy-D-gluconate; D-Arabinose; D-Xylulose 5-phosphate; L-Arabinose; Glycolaldehyde; D-Ribulose; D-Xylulose; L-Xylulose; D-Galacturonate; Xylitol; 2,5-Dioxopentanoate; Pectate; Ribitol; D-Lyxose; D-Xylonate; L-Ribulose; D-Mannonate; L-Arabitol; D-Tagaturonate; 3-Dehydro-L-gulonate; Pectin; CDP-ribitol; L-Gulonate; D-Altronate; D-Fructuronate; D-Ribitol 5-phosphate; L-Ribulose 5-phosphate; L-Lyxose; D-Arabitol; D-Xylonolactone; Digalacturonate; L-Glyceraldehyde; D-Xylono-1,4-lactone; beta-D-Glucuronoside; L-Xylulose 5-phosphate; 2-Dehydro-3-deoxy-D-xylonate; 5-Dehydro-4-deoxy-D-glucuronate; (4S)-4,6-Dihydroxy-2,5-dioxohexanoate; (4R,5S)-4,5,6-Trihydroxy-2,3-dioxohexanoate; D-Glucuronate 1-phosphate; L-Xylonate; L-Lyxonate; 4-(4-Deoxy-alpha-D-gluc-4-enuronosyl)-D-galacturonate; L-Xylulose 1-phosphate; 3-Dehydro-L-gulonate 6-phosphate; L-Galactonate; 2-Dehydro-3-deoxy-L-galactonate; D-Ribulose 1-phosphate; 4-Deoxy-L-threo-hex-4-enopyranuronate

## Related pathways
- Glycolysis / Gluconeogenesis; Citrate cycle (TCA cycle); Pentose phosphate pathway; Galactose metabolism; Ascorbate and aldarate metabolism; Starch and sucrose metabolism; Amino sugar and nucleotide sugar metabolism; Glycerolipid metabolism; Inositol phosphate metabolism; Riboflavin metabolism

## References
- Yew WS and Gerlt JA. Utilization of L-ascorbate by Escherichia coli K-12: assignments of functions to products of the yjf-sga and yia-sgb operons. J Bacteriol 184:302-6 (2002) doi:10.1128/JB.184.1.302-306.2002
- Yew WS et al. Evolution of enzymatic activities in the orotidine 5'-monophosphate decarboxylase suprafamily: enhancing the promiscuous D-arabino-hex-3-ulose 6-phosphate synthase reaction catalyzed by 3-keto-L-gulonate 6-phosphate decarboxylase. Biochemistry 44:1807-15 (2005) doi:10.1021/bi047815v
- Yasueda H et al. Bacillus subtilis yckG and yckF encode two key enzymes of the ribulose monophosphate pathway used by methylotrophs, and yckH is required for their expression. J Bacteriol 181:7154-60 (1999) doi:10.1128/JB.181.23.7154-7160.1999
- Ibanez E et al. Role of the yiaR and yiaS genes of Escherichia coli in metabolism of endogenously formed L-xylulose. J Bacteriol 182:4625-7 (2000) doi:10.1128/JB.182.16.4625-4627.2000
- Orita I et al. The archaeon Pyrococcus horikoshii possesses a bifunctional enzyme for formaldehyde fixation via the ribulose monophosphate pathway. J Bacteriol 187:3636-42 (2005) doi:10.1128/JB.187.11.3636-3642.2005
